L-arginine biosynthesis in Jeotgalibacillus salarius

Class: Amino-acid biosynthesis. Proteins placed by automatic annotation (unreviewed entries).

Sub-pathway: N(2)-acetyl-L-ornithine from L-glutamate
Step 1 of 4: amino-acid N-acetyltransferase (EC 2.3.1.1); glutamate N-acetyltransferase (EC 2.3.1.35). Genes: argJ (E2626_13285, A0A4Y8LGV3)
  L-glutamate + acetyl-CoA = N-acetyl-L-glutamate + CoA + H(+) [RHEA:24292]
  N(2)-acetyl-L-ornithine + L-glutamate = N-acetyl-L-glutamate + L-ornithine [RHEA:15349]
Step 2 of 4: acetylglutamate kinase (EC 2.7.2.8). Genes: argB (E2626_13290, A0A4Y8LBJ1)
  N-acetyl-L-glutamate + ATP = N-acetyl-L-glutamyl 5-phosphate + ADP [RHEA:14629]
Step 3 of 4: N-acetyl-gamma-glutamyl-phosphate reductase (EC 1.2.1.38). Genes: argC (E2626_13280, A0A4Y8LAU5)
  N-acetyl-L-glutamate 5-semialdehyde + phosphate + NADP(+) = N-acetyl-L-glutamyl 5-phosphate + NADPH + H(+) [RHEA:21588]
Step 4 of 4: acetylornithine transaminase (EC 2.6.1.11). Genes: argD (E2626_13295, A0A4Y8LCF7)
  N(2)-acetyl-L-ornithine + 2-oxoglutarate = N-acetyl-L-glutamate 5-semialdehyde + L-glutamate [RHEA:18049]

Sub-pathway: carbamoyl phosphate from bicarbonate
Step 1 of 1: carbamoyl-phosphate synthase (glutamine-hydrolyzing) (EC 6.3.5.5). Genes: carA (E2626_13300, A0A4Y8LAS6), carA (E2626_02525, A0A4Y8LP16)
  hydrogencarbonate + L-glutamine + 2 ATP + H2O = carbamoyl phosphate + L-glutamate + 2 ADP + phosphate + 2 H(+) [RHEA:18633]
  L-glutamine + H2O = L-glutamate + NH4(+) [RHEA:15889]
Step 1 of 1: carbamoyl-phosphate synthase (glutamine-hydrolyzing) (EC 6.3.5.5); carbamoyl-phosphate synthase (ammonia) (EC 6.3.4.16). Genes: carB (E2626_02530, A0A4Y8LIE4)
  hydrogencarbonate + L-glutamine + 2 ATP + H2O = carbamoyl phosphate + L-glutamate + 2 ADP + phosphate + 2 H(+) [RHEA:18633]
  hydrogencarbonate + NH4(+) + 2 ATP = carbamoyl phosphate + 2 ADP + phosphate + 2 H(+) [RHEA:18029]

Sub-pathway: L-arginine from L-ornithine and carbamoyl phosphate
Step 2 of 3: argininosuccinate synthase (EC 6.3.4.5). Genes: argG (E2626_09630, A0A4Y8LF06)
  L-citrulline + L-aspartate + ATP = 2-(N(omega)-L-arginino)succinate + AMP + diphosphate + H(+) [RHEA:10932]
Step 3 of 3: argininosuccinate lyase (EC 4.3.2.1). Genes: argH (E2626_09635, A0A4Y8LH24)
  2-(N(omega)-L-arginino)succinate = fumarate + L-arginine [RHEA:24020]

Not placed at a step:
Other members. Genes: argR (E2626_05060, A0A4Y8LP49)
